Organism: Populus trichocarpa. Proteins placed by automatic annotation (unreviewed entries).

Sub-pathway: trans-cinnamate from L-phenylalanine
Step 1 of 1: phenylalanine ammonia-lyase (EC 4.3.1.24); phenylalanine/tyrosine ammonia-lyase (EC 4.3.1.25). Genes: B2Z6R0, B2Z6R1, B2Z6R2, B2Z6R3, B2Z6R4, POPTR_010G224200 (A0A2K1YYM0)
  L-phenylalanine = (E)-cinnamate + NH4(+) [RHEA:21384]

Not placed at a step:
Other members. Genes: POPTR_016G091100 (A0A2K1XD28), POPTR_010G223900v4 (A0A2K1YYK5), POPTR_008G038200 (A0A2K1ZBC0), POPTR_006G126800 (A0A2K2A1A8)

Pathway: trans-cinnamate biosynthesis (phenylpropanoid metabolism) in Populus trichocarpa.
